Urea cycle in Piprites chloris

Class: Nitrogen metabolism. Proteins placed by automatic annotation (unreviewed entries).

Other members. Genes: Otc (PIPCHL_R08612, A0A7L0IY05)
